A KEGG organism pathway
Organism: Tenacibaculum polynesiense (Prokaryotes > Bacteria > Bacteroidota > Tenacibaculum)
The steps and any description are KEGG's general ones. This genome's genes are matched to them by orthology.
Only part of this genome's gene assignments is listed here.

Reaction sequence 1:
Step 1: UDP-glucose => UDP-glucuronate. UDP-glucose + H2O + 2 NAD+ <=> UDP-glucuronate + 2 NADH + 2 H+ (R00286, EC 1.1.1.22). Catalysed by UDPglucose 6-dehydrogenase: udg (T19A14A_3248).
Step 2: UDP-glucuronate <=> UDP-D-galacturonate (R01385, EC 5.1.3.6). Catalysed by UDP-glucuronate 4-epimerase: capI (T19A14A_3247).

Further reactions:
D-Fructose 6-phosphate => D-Glucosamine 6-phosphate. L-Glutamine + D-Fructose 6-phosphate <=> L-Glutamate + D-Glucosamine 6-phosphate (R00768, EC 2.6.1.16). Catalysed by glutamine---fructose-6-phosphate transaminase (isomerizing): glmS (T19A14A_0284).
UDP-N-acetyl-alpha-D-glucosamine => UDP-N-acetyl-3-(1-carboxyvinyl)-D-glucosamine. Phosphoenolpyruvate + UDP-N-acetyl-alpha-D-glucosamine <=> UDP-N-acetyl-3-(1-carboxyvinyl)-D-glucosamine + Orthophosphate (R00660, EC 2.5.1.7). Catalysed by UDP-N-acetylglucosamine 1-carboxyvinyltransferase: murA (T19A14A_2282).
alpha-D-Glucose 6-phosphate <=> D-Glucose 1-phosphate. D-Glucose 1-phosphate <=> alpha-D-Glucose 6-phosphate (R00959, EC 5.4.2.2). Catalysed by phosphoglucomutase: pgcA (T19A14A_2145).
UDP-glucuronate => UDP-D-xylose. UDP-glucuronate <=> UDP-D-xylose + CO2 (R01384, EC 4.1.1.35). Catalysed by UDP-glucuronate decarboxylase: T19A14A_2596.
alpha-D-Galactose => alpha-D-Galactose 1-phosphate. ATP + alpha-D-Galactose <=> ADP + alpha-D-Galactose 1-phosphate (R01092, EC 2.7.1.6). Catalysed by galactokinase: galK (T19A14A_0890).
UDP-glucose <=> UDP-alpha-D-galactose (R00291, EC 5.1.3.2). Catalysed by UDP-glucose 4-epimerase: galE (T19A14A_3324).
UDP-N-acetyl-alpha-D-glucosamine <=> UDP-N-acetyl-D-mannosamine (R00420, EC 5.1.3.14). Catalysed by UDP-N-acetylglucosamine 2-epimerase (non-hydrolysing): wecB (T19A14A_3232).
N-Acetylmuramic acid 6-phosphate <=> N-Acetyl-D-glucosamine 6-phosphate. (R)-Lactate + N-Acetyl-D-glucosamine 6-phosphate <=> N-Acetylmuramic acid 6-phosphate + H2O (R08555, EC 4.2.1.126). Catalysed by N-acetylmuramic acid 6-phosphate etherase: murQ (T19A14A_1730).
alpha-D-Glucose 6-phosphate <=> beta-D-Fructose 6-phosphate (R02740, EC 5.3.1.9). Catalysed by glucose-6-phosphate isomerase: pgi (T19A14A_3604).
alpha-D-Glucose 6-phosphate <=> D-Fructose 6-phosphate (R13199, EC 5.3.1.9). Catalysed by glucose-6-phosphate isomerase: pgi.

This pathway is Amino sugar and nucleotide sugar metabolism - Tenacibaculum polynesiense.
KEGG pathway tpoy00520
Class: Metabolism > Glycan biosynthesis and metabolism

Modules complete in this genome:
UDP-Gal biosynthesis, Gal => UDP-Gal (M00554)
UDP-GlcA/GalA biosynthesis, UDP-Glc => UDP-GlcA => UDP-GalA (M00999)
